Organism: Homo sapiens
Modification: phosphorylation
Evidence: text mining, prediction, high-throughput screens or automatic expansion of pathway diagrams; not curated as such by hand; the effect may be indirect

Proteins and sites reported downstream:
- STAT3: Ser727 [REACH; PMID 27840601]

Upstream protein: HPCA
Protein name: Neuron-specific calcium-binding protein hippocalcin